Pathway: Malaria - Carlito syrichta (Philippine tarsier)
KEGG pathway csyr05144
Organism: Carlito syrichta (Philippine tarsier) (Eukaryotes > Animals > Mammals > Primates)
Derived from the reference map by orthology, which does not show that the pathway is active here.
Class: Human Diseases > Infectious disease: parasitic

Plasmodium protozoa are parasites that account for malaria infection. Sporozoite forms of the parasite are injected by mosquito bites under the skin and are carried to the liver where they develop into the merozoite form. Sporozoite invasion of hepatocytes is mediated by parasite surface protein like CSP. Subsequent infection into red blood cells (RBCs) by merozoites causes malaria disease via aberrant cytokine production and sequestration of parasite-infected red blood cells (pRBCs) to host endothelium. Microvasculature sequestration in the brain brings about cerebral malaria that can results in death or persisting neurological impairment. PfEMP1 has been suggested as the key adhesive molecule of pRBCs.

Interactions and regulation (reference wiring, genes placed by orthology):
- Key: -> activation, -| inhibition, => induced expression, =| repressed expression, --- binding, -+- dissociation, ..> indirect effect, -/- lost interaction, ... state change.
- 103255929 [TLR9] -> MYD88
- TLR2/TLR4 -> MYD88
- HGF -> MET
- ITGAL/ITGB2/103272700 [ITGB2] --- ICAM1
- CD40LG --- CD40

Genes:
- TNF (103270149): tumor necrosis factor [K03156]
- CD40 (103260263): tumor necrosis factor receptor superfamily member 5 isoform X2 [K03160]
- CD40LG (103272733): CD40 ligand isoform X1 [K03161]
- IL1B (103259440): interleukin-1 beta [K04519]
- LRP1 (103267651): low-density lipoprotein receptor-related protein 1 (alpha-2-macroglobulin receptor) [K04550]
- THBS3 (103251500): thrombospondin-3 isoform X1 [K04659]
- THBS2 (103257001): thrombospondin-2 [K04659]
- THBS4 (103266515): thrombospondin-4 [K04659]
- IFNG (103269019): interferon gamma [K04687]
- MYD88 (103270832): myeloid differentiation primary response protein MyD88 isoform X1 [K04729]
- MET (103268739): hepatocyte growth factor receptor isoform X2 [K05099; EC 2.7.10.1]
- IL6 (103268608): interleukin-6 [K05405]
- IL12A (103258245): interleukin-12 subunit alpha isoform X1 [K05406]
- CSF3 (103271792): granulocyte colony-stimulating factor isoform X1 [K05423]
- IL10 (103257993): interleukin-10 [K05443]
- HGF (103249922): hepatocyte growth factor isoform X1 [K05460]
- IL18 (103268016): interleukin-18 isoform X1 [K05482]
- ITGAL (103260120): integrin alpha-L [K05718]
- SDC1 (103262509): syndecan-1 [K06257]
- CD36 (103264695): platelet glycoprotein 4 [K06259]
- ITGB2 (103263899): integrin beta-2 [K06464]
- 103272700: integrin beta-2-like [K06464]
- PECAM1 (103262803): platelet endothelial cell adhesion molecule [K06471]
- ICAM1 (103262952): intercellular adhesion molecule 1 [K06490]
- SELE (103263683): E-selectin [K06494]
- SELP (103263681): P-selectin [K06496]
- CD81 (103272819): CD81 antigen isoform X1 [K06508]
- VCAM1 (103267098): vascular cell adhesion protein 1 isoform X1 [K06527]
- KLRB1 (103274458): killer cell lectin-like receptor subfamily B [K06543]
- ACKR1 (103266943): atypical chemokine receptor 1 [K06574]
- 103265104: killer cell lectin-like receptor subfamily K member 1 [K06728]
- CXCL8 (103259317): interleukin-8 [K10030]
- 103266387: interleukin 8 [K10030]
- TLR2 (103274468): toll-like receptor 2 [K10159]
- TLR4 (103255573): toll-like receptor 4 isoform X1 [K10160]
- 103255929: toll-like receptor 9 [K10161]
- 103270208: T-cell receptor beta chain V region [K10785]
- 103270219: T-cell receptor beta chain V region [K10785]
- TGFB1 (103254633): transforming growth factor beta-1 [K13375]
- TGFB2 (103254860): transforming growth factor beta-2 isoform X1 [K13376]
- TGFB3 (103260508): transforming growth factor beta-3 [K13377]
- 103249182: hemoglobin subunit alpha [K13822]
- 103266303: hemoglobin subunit alpha-like [K13822]
- 103254684: hemoglobin subunit beta [K13823]
- 103264824: C-C motif chemokine 2 [K14624]
- SDC2 (103265735): syndecan-2 [K16336]
- THBS1 (103255767): thrombospondin-1 [K16857]
- 103267491: killer cell lectin-like receptor subfamily A [K23459]
